Ubiquinone biosynthesis in Filimonas lacunae NBRC 104114

Genome GCF_002355595.1 (Bacteroidota); 6 of 9 orthologous groups present.

- UbiA, 4-hydroxybenzoate polyprenyltransferase (COG0382; EC 2.5.1.39): FLA_RS08570 (WP_076381143.1, 314 aa), FLA_RS21860 (WP_076382520.1, 307 aa)
- UbiD, 3-polyprenyl-4-hydroxybenzoate decarboxylase catalytic subunit (COG0043; EC 4.1.1.98): FLA_RS19965 (WP_076379250.1, 622 aa)
- UbiX, 3-polyprenyl-4-hydroxybenzoate decarboxylase partner subunit (COG0163; EC 2.5.1.129): FLA_RS20895 (WP_076382171.1, 188 aa)
- UbiH, 2-polyprenyl-6-methoxyphenol hydroxylase (COG0654; EC 1.14.13.240): FLA_RS00215 (WP_076379545.1, 518 aa), FLA_RS04760 (WP_076382368.1, 390 aa), FLA_RS06815 (WP_076380004.1, 385 aa), FLA_RS11975 (WP_076380712.1, 374 aa), FLA_RS16090 (WP_076377551.1, 371 aa), FLA_RS22910 (WP_144263939.1, 377 aa)
- AarF, Probable protein kinase of UbiI (COG0661): FLA_RS14475 (WP_076378110.1, 439 aa)
- UbiG, 2-polyprenyl-6-hydroxyphenol methylase (COG2227; EC 2.1.1.222): FLA_RS02980 (WP_096510693.1, 294 aa), FLA_RS08780 (WP_076381105.1, 248 aa)
Not found in this genome: UbiC (COG3161), COQ7 (COG2941), COQ4 (COG5031)
